Organism: Ceratophyllum demersum
Source: MapMan bin assignment (PLAZA 5.0)

Genes assigned to this bin (1):
- CDE07G1513

MapMan bin: RNA processing > RNA surveillance > exosome complex > associated co-factor activities > Nuclear Exosome Targeting (NEXT) activation complex > RNA helicase component MTR4/HEN2
Identifier: 16.4.1.2.3.1
Parent bin: RNA processing > RNA surveillance > exosome complex > associated co-factor activities > Nuclear Exosome Targeting (NEXT) activation complex
